GMP biosynthesis via salvage pathway in Billgrantia montanilacus

Class: Purine metabolism. Proteins placed by automatic annotation (unreviewed entries).

Sub-pathway: GMP from guanine
Step 1 of 1: hypoxanthine phosphoribosyltransferase (EC 2.4.2.8); xanthine phosphoribosyltransferase (EC 2.4.2.22). Genes: gpt (DU505_10435, A0A368TXA5)
  GMP + diphosphate = guanine + 5-phospho-alpha-D-ribose 1-diphosphate [RHEA:25424]
  IMP + diphosphate = hypoxanthine + 5-phospho-alpha-D-ribose 1-diphosphate [RHEA:17973]
  XMP + diphosphate = xanthine + 5-phospho-alpha-D-ribose 1-diphosphate [RHEA:10800]
